1-deoxy-D-xylulose 5-phosphate biosynthesis in Novipirellula herctigrandis

Class: Metabolic intermediate biosynthesis. Proteins placed by automatic annotation (unreviewed entries).

Sub-pathway: 1-deoxy-D-xylulose 5-phosphate from D-glyceraldehyde 3-phosphate and pyruvate
Step 1 of 1: 1-deoxy-D-xylulose-5-phosphate synthase (EC 2.2.1.7). Genes: dxs (CA13_06650, A0A5C5YXH8)
  D-glyceraldehyde 3-phosphate + pyruvate + H(+) = 1-deoxy-D-xylulose 5-phosphate + CO2 [RHEA:12605]
